Guanine degradation in Massilia litorea

Class: Purine metabolism. Proteins placed by automatic annotation (unreviewed entries).

Sub-pathway: xanthine from guanine
Step 1 of 1: guanine deaminase (EC 3.5.4.3). Genes: guaD (LPB04_00930, A0A7L9U6R3)
  guanine + H2O + H(+) = xanthine + NH4(+) [RHEA:14665]
